A KEGG organism pathway
Organism: Lupinus angustifolius (narrow-leaved blue lupine) (Eukaryotes > Plants > Eudicots > Pea family)
Projected from a reference pathway through KEGG orthologs, so not all of it need apply to this organism.

[Reaction sequence 1]
1) 5-Phospho-alpha-D-ribose 1-diphosphate <=> 1-(5-Phospho-D-ribosyl)-ATP. 1-(5-Phospho-D-ribosyl)-ATP + Diphosphate <=> ATP + 5-Phospho-alpha-D-ribose 1-diphosphate (R01071, EC 2.4.2.17). Catalysed by ATP phosphoribosyltransferase: 109347734.
2) 1-(5-Phospho-D-ribosyl)-ATP => Phosphoribosyl-AMP. 1-(5-Phospho-D-ribosyl)-ATP + H2O <=> Phosphoribosyl-AMP + Diphosphate (R04035, EC 3.6.1.31). Catalysed by phosphoribosyl-AMP cyclohydrolase / phosphoribosyl-ATP pyrophosphohydrolase: 109335924.
3) Phosphoribosyl-AMP => 5-(5-Phospho-D-ribosylaminoformimino)-1-(5-phosphoribosyl)-imidazole-4-carboxamide. Phosphoribosyl-AMP + H2O <=> 5-(5-Phospho-D-ribosylaminoformimino)-1-(5-phosphoribosyl)-imidazole-4-carboxamide (R04037, EC 3.5.4.19). Catalysed by phosphoribosyl-AMP cyclohydrolase / phosphoribosyl-ATP pyrophosphohydrolase: 109335924.
4) 5-(5-Phospho-D-ribosylaminoformimino)-1-(5-phosphoribosyl)-imidazole-4-carboxamide <=> N-(5'-Phospho-D-1'-ribulosylformimino)-5-amino-1-(5''-phospho-D-ribosyl)-4-imidazolecarboxamide (R04640, EC 5.3.1.16). Catalysed by phosphoribosylformimino-5-aminoimidazole carboxamide ribotide isomerase: 109347536.
5) N-(5'-Phospho-D-1'-ribulosylformimino)-5-amino-1-(5''-phospho-D-ribosyl)-4-imidazolecarboxamide => D-erythro-1-(Imidazol-4-yl)glycerol 3-phosphate. N-(5'-Phospho-D-1'-ribulosylformimino)-5-amino-1-(5''-phospho-D-ribosyl)-4-imidazolecarboxamide + L-Glutamine <=> D-erythro-1-(Imidazol-4-yl)glycerol 3-phosphate + 1-(5'-Phosphoribosyl)-5-amino-4-imidazolecarboxamide + L-Glutamate (R04558, EC 4.3.2.10). Catalysed by imidazole glycerol-phosphate synthase: 109361172.
6) D-erythro-1-(Imidazol-4-yl)glycerol 3-phosphate => 3-(Imidazol-4-yl)-2-oxopropyl phosphate. D-erythro-1-(Imidazol-4-yl)glycerol 3-phosphate <=> 3-(Imidazol-4-yl)-2-oxopropyl phosphate + H2O (R03457, EC 4.2.1.19). Catalysed by imidazoleglycerol-phosphate dehydratase: 109343539, 109360721.
7) 3-(Imidazol-4-yl)-2-oxopropyl phosphate <=> L-Histidinol phosphate. L-Histidinol phosphate + 2-Oxoglutarate <=> 3-(Imidazol-4-yl)-2-oxopropyl phosphate + L-Glutamate (R03243, EC 2.6.1.9). Catalysed by histidinol-phosphate aminotransferase: 109325818.
8) L-Histidinol phosphate => L-Histidinol. L-Histidinol phosphate + H2O <=> L-Histidinol + Orthophosphate (R03013, EC 3.1.3.15). Catalysed by inositol-phosphate phosphatase / L-galactose 1-phosphate phosphatase / histidinol-phosphatase: 109327793.
9) L-Histidinol => L-Histidinal. L-Histidinol + NAD+ <=> L-Histidinal + NADH + H+ (R03012, EC 1.1.1.23). Catalysed by histidinol dehydrogenase: 109334301.
10) L-Histidinal => L-Histidine. L-Histidinal + H2O + NAD+ <=> L-Histidine + NADH + H+ (R01163, EC 1.1.1.23). Catalysed by histidinol dehydrogenase: 109334301.

[Further reactions]
- Imidazole-4-acetaldehyde => Imidazole-4-acetate. Imidazole-4-acetaldehyde + NAD+ + H2O <=> Imidazole-4-acetate + NADH + H+ (R04065, EC 1.2.1.3). Catalysed by aldehyde dehydrogenase (NAD+): 109327179, 109327180, 109333428, 109360260, 109332944, 109343374, 109350163, 109357703, 109337765, 109331610, 109351565, 109362731; aldehyde dehydrogenase family 7 member A1: 109326919.
- Carnosine => beta-Alanyl-N(pi)-methyl-L-histidine. S-Adenosyl-L-methionine + Carnosine <=> S-Adenosyl-L-homocysteine + beta-Alanyl-N(pi)-methyl-L-histidine (R02144, EC 2.1.1.22). Catalysed by carnosine N-methyltransferase: 109344400, 109350674.

The pathway described above: Histidine metabolism - Lupinus angustifolius (narrow-leaved blue lupine)
KEGG pathway lang00340
Class: Metabolism > Amino acid metabolism

[Modules complete in this genome]
- Histidine biosynthesis, PRPP => histidine (M00026)
